A KEGG organism pathway
Organism: Desulfonema limicola (Prokaryotes > Bacteria > Thermodesulfobacteriota > Desulfonema)
Genes are placed on KEGG's reference pathway by orthology. The organism may not use every step.

Reactions:
  3-Hydroxyanthranilate => Cinnavalininate. 2 3-Hydroxyanthranilate + 4 Oxygen <=> Cinnavalininate + 2 Superoxide + 2 Hydrogen peroxide + 2 H+ (R02670, EC 1.11.1.6). Catalysed by catalase: katA (dnl_39890).
  2-Oxoadipate => Glutaryl-CoA. 2-Oxoadipate + CoA + NAD+ <=> Glutaryl-CoA + CO2 + NADH + H+ (R01933, EC 1.2.1.-). Catalysed by dihydrolipoyl dehydrogenase: lpdA (dnl_08190), dnl_44030; 2-oxoglutarate dehydrogenase E2 component (dihydrolipoamide succinyltransferase): sucB (dnl_08180).
  Acetoacetyl-CoA => Acetyl-CoA. 2 Acetyl-CoA <=> CoA + Acetoacetyl-CoA (R00238, EC 2.3.1.9). Catalysed by acetyl-CoA C-acetyltransferase: atoB (dnl_39850), thlA (dnl_45950), dnl_51930.

This pathway is Tryptophan metabolism - Desulfonema limicola.
KEGG pathway dli00380
Class: Metabolism > Amino acid metabolism
